Organism: Streptomyces longwoodensis. Proteins placed by automatic annotation (unreviewed entries).

Sub-pathway: acetoacetate and fumarate from L-phenylalanine
Step 4 of 6: homogentisate 1,2-dioxygenase (EC 1.13.11.5). Genes: hmgA (AQJ30_18295, A0A101QW31)
  homogentisate + O2 = 4-maleylacetoacetate + H(+) [RHEA:15449]

Not placed at a step:
Other members. Genes: AQJ30_30820 (A0A101QQA8)

Pathway: L-phenylalanine degradation (amino-acid degradation) in Streptomyces longwoodensis.
